A KEGG organism pathway
Organism: Microcystis viridis (Prokaryotes > Bacteria > Cyanobacteriota > Microcystis)
Genes are placed on KEGG's reference pathway by orthology. The organism may not use every step.

[Reaction sequence 1 (genes listed for only part of it)]
(1) L-Glutamate => 4-Aminobutanoate. L-Glutamate <=> 4-Aminobutanoate + CO2 (R00261, EC 4.1.1.15). Catalysed by glutamate decarboxylase: myaer102_16340.
(2) 4-Aminobutanoate <=> Succinate semialdehyde. Reaction R01648 or R10178. No gene is listed for this step.
(3) Succinate semialdehyde => Succinate. Succinate semialdehyde + NAD+ + H2O <=> Succinate + NADH + H+ (R00713, EC 1.2.1.16). Catalysed by succinate-semialdehyde dehydrogenase / glutarate-semialdehyde dehydrogenase: myaer102_02100. Alternatively: Succinate semialdehyde + NADP+ + H2O <=> Succinate + NADPH + H+ (R00714, EC 1.2.1.16, 1.2.1.79). Catalysed by succinate-semialdehyde dehydrogenase / glutarate-semialdehyde dehydrogenase: myaer102_02100.

[Further reactions]
* L-Glutamate <=> Ammonia + 2-Oxoglutarate. L-Glutamate + NADP+ + H2O <=> 2-Oxoglutarate + Ammonia + NADPH + H+ (R00248, EC 1.4.1.13, 1.4.1.4). Catalysed by glutamate dehydrogenase (NADP+): gdhA (myaer102_42740); glutamate synthase (NADPH) small chain: gltD (myaer102_48700).
* L-Glutamine + 2-Oxoglutarate => L-Glutamate. 2 L-Glutamate + NADP+ <=> L-Glutamine + 2-Oxoglutarate + NADPH + H+ (R00114, EC 1.4.1.13). Catalysed by glutamate synthase (NADPH) small chain: gltD.
* L-Glutamate => L-Glutamine. ATP + L-Glutamate + Ammonia <=> ADP + Orthophosphate + L-Glutamine (R00253, EC 6.3.1.2). Catalysed by glutamine synthetase: glnN (myaer102_43480), glnA (myaer102_52460).
* L-Glutamine => Ammonia + L-Glutamate. L-Glutamine + H2O <=> L-Glutamate + Ammonia (R00256, EC 3.5.1.2, 6.3.5.5). Catalysed by glutaminase: myaer102_32450, myaer102_12590; carbamoyl-phosphate synthase large subunit: pyrA (myaer102_23640); carbamoyl-phosphate synthase small subunit: myaer102_04630; phosphoribosylformylglycinamidine synthase subunit PurQ / glutaminase: purL_1 (myaer102_29730).
* L-Glutamine => Carbamoyl phosphate. 2 ATP + L-Glutamine + HCO3- + H2O <=> 2 ADP + Orthophosphate + L-Glutamate + Carbamoyl phosphate (R00575, EC 6.3.5.5). Catalysed by carbamoyl-phosphate synthase large subunit: pyrA; carbamoyl-phosphate synthase small subunit: myaer102_04630.
* L-Glutamine => D-Glucosamine 6-phosphate. L-Glutamine + D-Fructose 6-phosphate <=> L-Glutamate + D-Glucosamine 6-phosphate (R00768, EC 2.6.1.16). Catalysed by glutamine---fructose-6-phosphate transaminase (isomerizing): glmS (myaer102_03540).
* L-Glutamine => 5-Phosphoribosylamine. 5-Phosphoribosylamine + Diphosphate + L-Glutamate <=> L-Glutamine + 5-Phospho-alpha-D-ribose 1-diphosphate + H2O (R01072, EC 2.4.2.14). Catalysed by amidophosphoribosyltransferase: purF (myaer102_49110).
* (S)-1-Pyrroline-5-carboxylate <=> L-Glutamate. (S)-1-Pyrroline-5-carboxylate + NAD+ + 2 H2O <=> L-Glutamate + NADH + H+ (R00707, EC 1.2.1.88). Catalysed by RHH-type transcriptional regulator, proline utilization regulon repressor / proline dehydrogenase / delta 1-pyrroline-5-carboxylate dehydrogenase: putA (myaer102_25070).
* (S)-1-Pyrroline-5-carboxylate <=> L-Glutamate. (S)-1-Pyrroline-5-carboxylate + NADP+ + 2 H2O <=> L-Glutamate + NADPH + H+ (R00708, EC 1.2.1.88). Catalysed by RHH-type transcriptional regulator, proline utilization regulon repressor / proline dehydrogenase / delta 1-pyrroline-5-carboxylate dehydrogenase: putA.
* Pyruvate => L-Alanine. L-Alanine + NAD+ + H2O <=> Pyruvate + Ammonia + NADH + H+ (R00396, EC 1.4.1.1). Catalysed by alanine dehydrogenase: myaer102_33100.
* L-Aspartate <=> Oxaloacetate. L-Aspartate + 2-Oxoglutarate <=> Oxaloacetate + L-Glutamate (R00355, EC 2.6.1.1). Catalysed by aspartate aminotransferase: aspC_2 (myaer102_10540).
* L-Aspartate => Oxaloacetate. L-Aspartate + H2O + Oxygen <=> Oxaloacetate + Ammonia + Hydrogen peroxide (R00357, EC 1.4.3.16). Catalysed by L-aspartate oxidase: nadB (myaer102_11470).
* L-Asparagine => L-Aspartate. L-Asparagine + H2O <=> L-Aspartate + Ammonia (R00485, EC 3.5.1.1). Catalysed by L-asparaginase: myaer102_40400; L-asparaginase / beta-aspartyl-peptidase: myaer102_50360.
* L-Aspartate <=> D-Aspartate (R00491, EC 5.1.1.13). Catalysed by aspartate racemase: mcyF (myaer102_13380).
* L-Aspartate => N6-(1,2-Dicarboxyethyl)-AMP. GTP + IMP + L-Aspartate <=> GDP + Orthophosphate + N6-(1,2-Dicarboxyethyl)-AMP (R01135, EC 6.3.4.4). Catalysed by adenylosuccinate synthase: purA (myaer102_52740).
* N6-(1,2-Dicarboxyethyl)-AMP => Fumarate. N6-(1,2-Dicarboxyethyl)-AMP <=> Fumarate + AMP (R01083, EC 4.3.2.2). Catalysed by adenylosuccinate lyase: purB (myaer102_06020).
* L-Aspartate => N-Carbamoyl-L-aspartate. Carbamoyl phosphate + L-Aspartate <=> Orthophosphate + N-Carbamoyl-L-aspartate (R01397, EC 2.1.3.2). Catalysed by aspartate carbamoyltransferase catalytic subunit: pyrB (myaer102_15430).
* L-Aspartate => N-(L-Arginino)succinate. ATP + L-Citrulline + L-Aspartate <=> AMP + Diphosphate + N-(L-Arginino)succinate (R01954, EC 6.3.4.5). Catalysed by argininosuccinate synthase: argG (myaer102_37200).
* N-(L-Arginino)succinate => Fumarate. N-(L-Arginino)succinate <=> Fumarate + L-Arginine (R01086, EC 4.3.2.1). Catalysed by argininosuccinate lyase: argH (myaer102_53020).

[Compounds on the reference map, across all species]
Ammonia; Pyruvate; L-Glutamate; 2-Oxoglutarate; Oxaloacetate; L-Alanine; Succinate; L-Aspartate; L-Glutamine; Fumarate; L-Asparagine; Citrate; Carbamoyl phosphate; Succinate semialdehyde; 4-Aminobutanoate; D-Glucosamine 6-phosphate; D-Aspartate; N-Carbamoyl-L-aspartate; 2-Oxoglutaramate; N-Acetyl-L-aspartate; 2-Oxosuccinamate; 5-Phosphoribosylamine; N-(L-Arginino)succinate; N6-(1,2-Dicarboxyethyl)-AMP; (S)-1-Pyrroline-5-carboxylate; N-Acetylaspartylglutamate; beta-Citryl-L-glutamate; N-Acetylaspartylglutamylglutamate

This pathway is Alanine, aspartate and glutamate metabolism - Microcystis viridis.
KEGG pathway mvz00250
Class: Metabolism > Amino acid metabolism

[Related pathways]
* Glycolysis / Gluconeogenesis; Citrate cycle (TCA cycle); Arginine biosynthesis; Purine metabolism; Pyrimidine metabolism; Glycine, serine and threonine metabolism; Monobactam biosynthesis; Lysine biosynthesis; Arginine and proline metabolism; Histidine metabolism; beta-Alanine metabolism; Cyanoamino acid metabolism; D-Amino acid metabolism; Glutathione metabolism; Amino sugar and nucleotide sugar metabolism; Pyruvate metabolism; Glyoxylate and dicarboxylate metabolism; Butanoate metabolism; C5-Branched dibasic acid metabolism; Nicotinate and nicotinamide metabolism; Pantothenate and CoA biosynthesis; Porphyrin metabolism; Nitrogen metabolism
